Pentose and glucuronate interconversions - Mariprofundus aestuarium
KEGG pathway maes00040
Organism: Mariprofundus aestuarium (Prokaryotes > Bacteria > other Pseudomonadota > Mariprofundus)
Genes are placed on KEGG's reference pathway by orthology. The organism may not use every step.
Class: Metabolism > Carbohydrate metabolism

Reactions:
UDP-glucose <=> UDP-glucuronate. UDP-glucose + H2O + 2 NAD+ <=> UDP-glucuronate + 2 NADH + 2 H+ (R00286, EC 1.1.1.22). Catalysed by UDPglucose 6-dehydrogenase: Ga0123461_1231.
D-Glucose 1-phosphate => UDP-glucose. UTP + D-Glucose 1-phosphate <=> Diphosphate + UDP-glucose (R00289, EC 2.7.7.9). Catalysed by UTP--glucose-1-phosphate uridylyltransferase: Ga0123461_0045, Ga0123461_1714.
D-Ribulose 5-phosphate <=> D-Xylulose 5-phosphate (R01529, EC 5.1.3.1). Catalysed by ribulose-phosphate 3-epimerase: Ga0123461_0965.
D-Ribulose 1-phosphate <=> Glycerone phosphate + Glycolaldehyde (R12696, EC 4.1.2.17). Catalysed by L-fuculose-phosphate aldolase: Ga0123461_1764.
